Riboflavin metabolism - Oceaniradius stylonematis
KEGG pathway ost00740
Organism: Oceaniradius stylonematis (Prokaryotes > Bacteria > Alphaproteobacteria > Oceaniradius)
Genes are placed on KEGG's reference pathway by orthology. The organism may not use every step.
Class: Metabolism > Metabolism of cofactors and vitamins

Riboflavin biosynthesis, plants and bacteria, GTP => riboflavin/FMN/FAD (module M00125, partly present)
1) GTP => 2,5-Diamino-6-(5-phospho-D-ribosylamino)pyrimidin-4(3H)-one. GTP + 4 H2O <=> Formate + 2,5-Diamino-6-(5-phospho-D-ribosylamino)pyrimidin-4(3H)-one + 2 Orthophosphate (R00425, EC 3.5.4.25). Catalysed by 3,4-dihydroxy 2-butanone 4-phosphate synthase / GTP cyclohydrolase II: ribB (ABWH87_03550).
2) 2,5-Diamino-6-(5-phospho-D-ribosylamino)pyrimidin-4(3H)-one => 5-Amino-6-(5'-phosphoribosylamino)uracil. 2,5-Diamino-6-(5-phospho-D-ribosylamino)pyrimidin-4(3H)-one + H2O <=> 5-Amino-6-(5'-phosphoribosylamino)uracil + Ammonia (R03459, EC 3.5.4.26). Catalysed by diaminohydroxyphosphoribosylaminopyrimidine deaminase / 5-amino-6-(5-phosphoribosylamino)uracil reductase: ribD (ABWH87_05565).
3) 5-Amino-6-(5'-phosphoribosylamino)uracil => 5-Amino-6-(5'-phospho-D-ribitylamino)uracil. 5-Amino-6-(5'-phospho-D-ribitylamino)uracil + NADP+ <=> 5-Amino-6-(5'-phosphoribosylamino)uracil + NADPH + H+ (R03458, EC 1.1.1.193). Catalysed by diaminohydroxyphosphoribosylaminopyrimidine deaminase / 5-amino-6-(5-phosphoribosylamino)uracil reductase: ribD.
4) 5-Amino-6-(5'-phospho-D-ribitylamino)uracil => 5-Amino-6-(1-D-ribitylamino)uracil. Reaction R07280. No gene is listed for this step.
5) New starting compound: D-Ribulose 5-phosphate => L-3,4-Dihydroxybutan-2-one 4-phosphate. D-Ribulose 5-phosphate <=> L-3,4-Dihydroxybutan-2-one 4-phosphate + Formate (R07281, EC 4.1.99.12). Catalysed by 3,4-dihydroxy 2-butanone 4-phosphate synthase / GTP cyclohydrolase II: ribB.
6) 5-Amino-6-(1-D-ribitylamino)uracil + L-3,4-Dihydroxybutan-2-one 4-phosphate => 6,7-Dimethyl-8-(D-ribityl)lumazine. 5-Amino-6-(1-D-ribitylamino)uracil + L-3,4-Dihydroxybutan-2-one 4-phosphate <=> 6,7-Dimethyl-8-(D-ribityl)lumazine + 2 H2O + Orthophosphate (R04457, EC 2.5.1.78). Catalysed by 6,7-dimethyl-8-ribityllumazine synthase: ABWH87_05575.
7) 6,7-Dimethyl-8-(D-ribityl)lumazine => Riboflavin. 2 6,7-Dimethyl-8-(D-ribityl)lumazine <=> Riboflavin + 5-Amino-6-(1-D-ribitylamino)uracil (R00066, EC 2.5.1.9). Catalysed by riboflavin synthase: ABWH87_05570.
8) Riboflavin => FMN. ATP + Riboflavin <=> ADP + FMN (R00549, EC 2.7.1.26). Catalysed by riboflavin kinase / FMN adenylyltransferase: ABWH87_01150.
9) FMN => FAD. ATP + FMN <=> Diphosphate + FAD (R00161, EC 2.7.7.2). Catalysed by riboflavin kinase / FMN adenylyltransferase: ABWH87_01150.
